Protein processing in endoplasmic reticulum - Faecalibacterium wellingii
KEGG pathway fah04141
Organism: Faecalibacterium wellingii (Prokaryotes > Bacteria > Clostridia > Faecalibacterium)
Derived from the reference map by orthology, which does not show that the pathway is active here.
Only part of this genome's gene assignments is listed here.
Class: Genetic Information Processing > Folding, sorting and degradation

Genes
htpG (MTP37_08580): molecular chaperone HtpG [K04079]
